MapMan bin: RNA processing > RNA surveillance > non-canonical RNA decapping and decay > exoribonuclease (RAT1/XRN2)
Species: Lactuca sativa
Database: MapMan bin assignment (PLAZA 5.0)
Identifier: 16.4.3.2
Parent bin: RNA processing > RNA surveillance > non-canonical RNA decapping and decay

Genes assigned to this bin (2):
- Lsat_1_v5_gn_2_8340
- Lsat_1_v5_gn_3_104380
